One carbon pool by folate - Pseudomonas bijieensis
KEGG pathway pbz00670
Organism: Pseudomonas bijieensis (Prokaryotes > Bacteria > other Gammaproteobacteria > Pseudomonas)
Projected from a reference pathway through KEGG orthologs, so not all of it need apply to this organism.
Class: Metabolism > Metabolism of cofactors and vitamins

[C1-unit interconversion, prokaryotes (module M00140, partly present)]
1. Tetrahydrofolate <=> 5,10-Methylenetetrahydrofolate. 5,10-Methylenetetrahydrofolate + Glycine + H2O <=> Tetrahydrofolate + L-Serine (R00945, EC 2.1.2.1). Catalysed by glycine hydroxymethyltransferase: GN234_20715, GN234_22495, GN234_23545.
2. 5,10-Methylenetetrahydrofolate <=> 5,10-Methenyltetrahydrofolate. 5,10-Methylenetetrahydrofolate + NADP+ <=> 5,10-Methenyltetrahydrofolate + NADPH (R01220, EC 1.5.1.5). Catalysed by methylenetetrahydrofolate dehydrogenase (NADP+) / methenyltetrahydrofolate cyclohydrolase: folD (GN234_06155), folD (GN234_06195), folD (GN234_08195).
3. 5,10-Methenyltetrahydrofolate <=> 10-Formyltetrahydrofolate. 5,10-Methenyltetrahydrofolate + H2O <=> 10-Formyltetrahydrofolate + H+ (R01655, EC 3.5.4.9). Catalysed by methylenetetrahydrofolate dehydrogenase (NADP+) / methenyltetrahydrofolate cyclohydrolase: folD.
4. 10-Formyltetrahydrofolate <=> Tetrahydrofolate. Reaction R00943. No gene is listed for this step.

[Methionine degradation (module M00035, partly present)]
1. L-Methionine => S-Adenosyl-L-methionine. Orthophosphate + Diphosphate + S-Adenosyl-L-methionine <=> ATP + L-Methionine + H2O (R00177, EC 2.5.1.6). Catalysed by S-adenosylmethionine synthetase: GN234_20440.
2. S-Adenosyl-L-methionine => S-Adenosyl-L-homocysteine. S-Adenosyl-L-methionine + DNA cytosine <=> S-Adenosyl-L-homocysteine + 5-Methylcytosine in DNA (R04858, EC 2.1.1.37). Catalysed by DNA (cytosine-5)-methyltransferase 1: GN234_08625.
3. S-Adenosyl-L-homocysteine => L-Homocysteine. S-Adenosyl-L-homocysteine + H2O <=> Adenosine + L-Homocysteine (R00192, EC 3.13.2.1). Catalysed by adenosylhomocysteinase: GN234_20380.
4. L-Serine + L-Homocysteine => L-Cystathionine. Reaction R01290. No gene is listed for this step.

[Further reactions]
- Betaine aldehyde => Betaine. Betaine aldehyde + NAD+ + H2O <=> Betaine + NADH + 2 H+ (R02565, EC 1.2.1.8). Catalysed by betaine-aldehyde dehydrogenase: betB (GN234_20565), GN234_24475.
- Betaine aldehyde => Betaine. Betaine aldehyde + NADP+ + H2O <=> Betaine + NADPH + 2 H+ (R02566, EC 1.2.1.8). Catalysed by betaine-aldehyde dehydrogenase: betB, GN234_24475.
- 5-Methyltetrahydrofolate <=> Tetrahydrofolate. 5-Methyltetrahydrofolate + L-Homocysteine <=> Tetrahydrofolate + L-Methionine (R00946, EC 2.1.1.13). Catalysed by 5-methyltetrahydrofolate--homocysteine methyltransferase: metH (GN234_07355).
- Tetrahydrofolate <=> 5,10-Methylenetetrahydrofolate. [Protein]-S8-aminomethyldihydrolipoyllysine + Tetrahydrofolate <=> Dihydrolipoylprotein + 5,10-Methylenetetrahydrofolate + Ammonia (R04125, EC 2.1.2.10). Catalysed by glycine cleavage system T protein (aminomethyltransferase): gcvT (GN234_19605), gcvT (GN234_24865).
- Dihydrofolate <=> Tetrahydrofolate. Tetrahydrofolate + NAD+ <=> Dihydrofolate + NADH + H+ (R00936, EC 1.5.1.3). Catalysed by dihydrofolate reductase: GN234_19975; dihydromonapterin reductase / dihydrofolate reductase: folM (GN234_23440).
- Dihydrofolate <=> Tetrahydrofolate. Tetrahydrofolate + NADP+ <=> Dihydrofolate + NADPH + H+ (R00939, EC 1.5.1.3). Catalysed by dihydrofolate reductase: GN234_19975; dihydromonapterin reductase / dihydrofolate reductase: folM.
- 5,10-Methylenetetrahydrofolate => 5-Methyltetrahydrofolate. 5-Methyltetrahydrofolate + NAD+ <=> 5,10-Methylenetetrahydrofolate + NADH + H+ (R07168, EC 1.5.1.54). Catalysed by methylenetetrahydrofolate reductase (NADH): metF (GN234_20375).
- 5,10-Methenyltetrahydrofolate => Folinic acid. Folinic acid <=> 5,10-Methenyltetrahydrofolate + H2O (R02300, EC 2.1.2.10). Catalysed by glycine cleavage system T protein (aminomethyltransferase): gcvT.
- Folinic acid => 5,10-Methenyltetrahydrofolate. ATP + Folinic acid + H+ <=> ADP + Orthophosphate + 5,10-Methenyltetrahydrofolate (R02301, EC 6.3.3.2). Catalysed by 5-formyltetrahydrofolate cyclo-ligase: GN234_19555.
- 5,10-Methenyltetrahydrofolate => Tetrahydrofolate. 5'-Phosphoribosylglycinamide + 5,10-Methenyltetrahydrofolate + H2O <=> 5'-Phosphoribosyl-N-formylglycinamide + Tetrahydrofolate (R04326, EC 2.1.2.2). Catalysed by phosphoribosylglycinamide formyltransferase 1: purN (GN234_25740).
- 10-Formyltetrahydrofolate => Tetrahydrofolate. 10-Formyltetrahydrofolate + H2O <=> Formate + Tetrahydrofolate (R00944, EC 3.5.1.10). Catalysed by formyltetrahydrofolate deformylase: purU (GN234_06135), purU (GN234_06190), purU (GN234_20740), purU (GN234_24635).
- 10-Formyltetrahydrofolate <=> Tetrahydrofolate. 10-Formyltetrahydrofolate + 5'-Phosphoribosylglycinamide <=> Tetrahydrofolate + 5'-Phosphoribosyl-N-formylglycinamide (R04325, EC 2.1.2.2). Catalysed by phosphoribosylglycinamide formyltransferase 1: purN.
- 10-Formyltetrahydrofolate <=> Tetrahydrofolate. 10-Formyltetrahydrofolate + 1-(5'-Phosphoribosyl)-5-amino-4-imidazolecarboxamide <=> Tetrahydrofolate + 1-(5'-Phosphoribosyl)-5-formamido-4-imidazolecarboxamide (R04560, EC 2.1.2.3). Catalysed by phosphoribosylaminoimidazolecarboxamide formyltransferase / IMP cyclohydrolase: purH (GN234_14880).
- Folate => Tetrahydrofolate. Tetrahydrofolate + 2 NAD+ <=> Folate + 2 NADH + 2 H+ (R00937, EC 1.5.1.3). Catalysed by dihydrofolate reductase: GN234_19975.
- Folate => Tetrahydrofolate. Tetrahydrofolate + 2 NADP+ <=> Folate + 2 NADPH + 2 H+ (R00940, EC 1.5.1.3). Catalysed by dihydrofolate reductase: GN234_19975.
- Folate <=> Dihydrofolate. Dihydrofolate + NAD+ <=> Folate + NADH + H+ (R02235, EC 1.5.1.3). Catalysed by dihydrofolate reductase: GN234_19975.
- Folate <=> Dihydrofolate. Dihydrofolate + NADP+ <=> Folate + NADPH + H+ (R02236, EC 1.5.1.3). Catalysed by dihydrofolate reductase: GN234_19975.

[Other genes on the map]
- gcvP (GN234_24875): aminomethyl-transferring glycine dehydrogenase [K00281; EC 1.4.4.2]
- lpdA (GN234_18580): dihydrolipoyl dehydrogenase [K00382; EC 1.8.1.4]
- lpdA (GN234_26390): dihydrolipoyl dehydrogenase [K00382; EC 1.8.1.4]
- gcvH (GN234_19610): glycine cleavage system protein GcvH [K02437]
- gcvH (GN234_24880): glycine cleavage system protein GcvH [K02437]

[Compounds on the reference map, across all species]
Tetrahydrofolate; 5,10-Methylenetetrahydrofolate; 10-Formyltetrahydrofolate; Dihydrofolate; 5-Methyltetrahydrofolate; 5,10-Methenyltetrahydrofolate; Folate; 5-Formiminotetrahydrofolate; Folinic acid

[Modules complete in this genome]
- Tetrahydrofolate biosynthesis, GTP => THF (M00126)
- Glycine cleavage system (M00621)

[Related pathways]
- Folate biosynthesis
